# Toluene degradation - Dickeya zeae
KEGG pathway dzc00623
Organism: Dickeya zeae (Prokaryotes > Bacteria > Enterobacteria > Dickeya)
Projected from a reference pathway through KEGG orthologs, so not all of it need apply to this organism.
Only part of this genome's gene assignments is listed here.
Class: Metabolism > Xenobiotics biodegradation and metabolism

## Reactions
3-Chloro-2-methyldienelactone => 3-Chloro-2-methylmaleylacetate. 3-Chloro-2-methyldienelactone + H2O <=> 3-Chloro-2-methylmaleylacetate (R09220, EC 3.1.1.45). Catalysed by carboxymethylenebutenolidase: W909_00865.
2-Chloro-5-methyl-cis-dienelactone => 2-Chloro-5-methylmaleylacetate. 2-Chloro-5-methyl-cis-dienelactone + H2O <=> 2-Chloro-5-methylmaleylacetate (R09222, EC 3.1.1.45). Catalysed by carboxymethylenebutenolidase: W909_00865.
